Organism: Mus musculus
Source: Rat Genome Database disease ontology annotations
Evidence codes: ISO sequence orthology

Genes annotated directly (2):
- Dock6 (dedicator of cytokinesis 6): ISO from OMIM; ISO from ClinVar PMID:16199547
- Notch1 (notch 1): ISO from ClinVar PMID:18593716

Disease: Adams-Oliver syndrome 2
An Adams-Oliver syndrome that is characterized by aplasia cutis congenita and terminal transverse limb defects, in association with variable involvement of the brain, eyes, and cardiovascular systems and that has material basis in homozygous or compound heterozygous mutation in the DOCK6 gene on chromosome 19p13.2.
Identifier: DOID:0061345
Synonyms: AOS2; DOCK6-related condition
Parent terms: is a autosomal recessive disease; is a Adams-Oliver syndrome
